Organism: Chryseobacterium soli. Proteins placed by automatic annotation (unreviewed entries).

Member: tRNA-guanosine(34) preQ1 transglycosylase (EC 2.4.2.29). Genes: tgt (IW15_00915, A0A086ABI0)
  7-aminomethyl-7-carbaguanine + guanosine(34) in tRNA = 7-aminomethyl-7-carbaguanosine(34) in tRNA + guanine [RHEA:24104]
Member: S-adenosylmethionine:tRNA ribosyltransferase-isomerase (EC 2.4.99.17). Genes: queA (IW15_17330, A0A086A2M0)
  7-aminomethyl-7-carbaguanosine(34) in tRNA + S-adenosyl-L-methionine = epoxyqueuosine(34) in tRNA + adenine + L-methionine + 2 H(+) [RHEA:32155]
Member: epoxyqueuosine reductase (EC 1.17.99.6). Genes: queG (IW15_09570, A0A086A8K0)
  epoxyqueuosine(34) in tRNA + AH2 = queuosine(34) in tRNA + A + H2O [RHEA:32159]

Pathway: tRNA-queuosine biosynthesis (trna modification) in Chryseobacterium soli.
